L-threonine biosynthesis in Serratia oryzae

Class: Amino-acid biosynthesis. Proteins placed by automatic annotation (unreviewed entries).

Sub-pathway: L-threonine from L-aspartate
Step 1 of 5: aspartate kinase (EC 2.7.2.4). Genes: BMI79_08265 (A0A1S8CKJ7)
  L-aspartate + ATP = 4-phospho-L-aspartate + ADP [RHEA:23776]
Step 1 of 5: aspartate kinase (EC 2.7.2.4); homoserine dehydrogenase (EC 1.1.1.3). Genes: BMI79_19910 (A0A1S8CED8), BMI79_12845 (A0A1S8CK05)
  L-aspartate + ATP = 4-phospho-L-aspartate + ADP [RHEA:23776]
  L-homoserine + NAD(+) = L-aspartate 4-semialdehyde + NADH + H(+) [RHEA:15757]
  L-homoserine + NADP(+) = L-aspartate 4-semialdehyde + NADPH + H(+) [RHEA:15761]
Step 2 of 5: aspartate-semialdehyde dehydrogenase (EC 1.2.1.11). Genes: asd (BMI79_15890, A0A1S8CIF9)
  L-aspartate 4-semialdehyde + phosphate + NADP(+) = 4-phospho-L-aspartate + NADPH + H(+) [RHEA:24284]
Step 4 of 5: homoserine kinase (EC 2.7.1.39). Genes: thrB (BMI79_12840, A0A1S8CIT2)
  L-homoserine + ATP = O-phospho-L-homoserine + ADP + H(+) [RHEA:13985]
Step 5 of 5: threonine synthase (EC 4.2.3.1). Genes: BMI79_12835 (A0A1S8CJV9)
  O-phospho-L-homoserine + H2O = L-threonine + phosphate [RHEA:10840]
